Pathway: Alanine, aspartate and glutamate metabolism - Solea solea (common sole)
KEGG pathway ssoe00250
Organism: Solea solea (common sole) (Eukaryotes > Animals > Fishes > other Teleostei)
The steps and any description are KEGG's general ones. This genome's genes are matched to them by orthology.
Class: Metabolism > Amino acid metabolism

GABA (gamma-Aminobutyrate) shunt (module M00027, complete in this genome):
(1) L-Glutamate => 4-Aminobutanoate. L-Glutamate <=> 4-Aminobutanoate + CO2 (R00261, EC 4.1.1.15). Catalysed by glutamate decarboxylase: 131455374, gad3 (131456163), 131463064, gad2 (131470861).
(2) 4-Aminobutanoate <=> Succinate semialdehyde. 4-Aminobutanoate + 2-Oxoglutarate <=> Succinate semialdehyde + L-Glutamate (R01648, EC 2.6.1.19). Catalysed by 4-aminobutyrate aminotransferase / (S)-3-amino-2-methylpropionate transaminase: abat (131475020).
(3) Succinate semialdehyde => Succinate. Succinate semialdehyde + NAD+ + H2O <=> Succinate + NADH + H+ (R00713, EC 1.2.1.24). Catalysed by succinate-semialdehyde dehydrogenase: aldh5a1 (131471138).

Further reactions:
* L-Glutamate <=> Ammonia + 2-Oxoglutarate. L-Glutamate + NAD+ + H2O <=> 2-Oxoglutarate + Ammonia + NADH + H+ (R00243, EC 1.4.1.3). Catalysed by glutamate dehydrogenase (NAD(P)+): glud1b (131448219), 131473629.
* L-Glutamate <=> Ammonia + 2-Oxoglutarate. L-Glutamate + NADP+ + H2O <=> 2-Oxoglutarate + Ammonia + NADPH + H+ (R00248, EC 1.4.1.3). Catalysed by glutamate dehydrogenase (NAD(P)+): glud1b, 131473629.
* L-Glutamate => L-Glutamine. ATP + L-Glutamate + Ammonia <=> ADP + Orthophosphate + L-Glutamine (R00253, EC 6.3.1.2). Catalysed by glutamine synthetase: 131445979, 131465990, 131467661, 131469912.
* L-Glutamine => Ammonia + L-Glutamate. L-Glutamine + H2O <=> L-Glutamate + Ammonia (R00256, EC 3.5.1.2, 6.3.5.5). Catalysed by glutaminase: 131448942, gls2b (131460818), 131468893, glsb (131477174); carbamoyl-phosphate synthase / aspartate carbamoyltransferase / dihydroorotase: cad (131443594).
* Ammonia => Carbamoyl phosphate. 2 ATP + Ammonia + CO2 + H2O <=> 2 ADP + Orthophosphate + Carbamoyl phosphate (R00149, EC 6.3.4.16). Catalysed by carbamoyl-phosphate synthase (ammonia): cps1 (131455283).
* L-Glutamine => Carbamoyl phosphate. 2 ATP + L-Glutamine + HCO3- + H2O <=> 2 ADP + Orthophosphate + L-Glutamate + Carbamoyl phosphate (R00575, EC 6.3.5.5). Catalysed by carbamoyl-phosphate synthase / aspartate carbamoyltransferase / dihydroorotase: cad.
* 2-Oxoglutaramate => 2-Oxoglutarate. 2-Oxoglutaramate + H2O <=> 2-Oxoglutarate + Ammonia (R00269, EC 3.5.1.3). Catalysed by omega-amidase: nit2 (131466155).
* L-Glutamine => D-Glucosamine 6-phosphate. L-Glutamine + D-Fructose 6-phosphate <=> L-Glutamate + D-Glucosamine 6-phosphate (R00768, EC 2.6.1.16). Catalysed by glutamine---fructose-6-phosphate transaminase (isomerizing): gfpt1 (131464068), gfpt2 (131472875).
* L-Glutamine => 5-Phosphoribosylamine. 5-Phosphoribosylamine + Diphosphate + L-Glutamate <=> L-Glutamine + 5-Phospho-alpha-D-ribose 1-diphosphate + H2O (R01072, EC 2.4.2.14). Catalysed by amidophosphoribosyltransferase: ppat (131465876).
* (S)-1-Pyrroline-5-carboxylate <=> L-Glutamate. (S)-1-Pyrroline-5-carboxylate + NAD+ + 2 H2O <=> L-Glutamate + NADH + H+ (R00707, EC 1.2.1.88). Catalysed by 1-pyrroline-5-carboxylate dehydrogenase: aldh4a1 (131461327).
* (S)-1-Pyrroline-5-carboxylate <=> L-Glutamate. (S)-1-Pyrroline-5-carboxylate + NADP+ + 2 H2O <=> L-Glutamate + NADPH + H+ (R00708, EC 1.2.1.88). Catalysed by 1-pyrroline-5-carboxylate dehydrogenase: aldh4a1.
* Citrate => beta-Citryl-L-glutamate. ATP + Citrate + L-Glutamate <=> ADP + Orthophosphate + beta-Citryl-L-glutamate (R10677, EC 6.3.1.17). Catalysed by beta-citrylglutamate/N-acetylaspartylglutamate synthase: rimkla (131468340).
* L-Alanine <=> Pyruvate. L-Alanine + 2-Oxoglutarate <=> Pyruvate + L-Glutamate (R00258, EC 2.6.1.2). Catalysed by alanine transaminase: si:ch211-217a12.1 (131456210), gpt (131456563), 131466015, 131466092, 131468848.
* L-Alanine => Pyruvate. L-Alanine + Glyoxylate <=> Pyruvate + Glycine (R00369, EC 2.6.1.44). Catalysed by alanine-glyoxylate transaminase / (R)-3-amino-2-methylpropionate-pyruvate transaminase: agxt2 (131446808); alanine-glyoxylate transaminase / serine-glyoxylate transaminase / serine-pyruvate transaminase: agxtb (131462413), agxta (131465721).
* 2-Oxosuccinamate => Oxaloacetate. 2-Oxosuccinamate + H2O <=> Oxaloacetate + Ammonia (R00348, EC 3.5.1.3). Catalysed by omega-amidase: nit2.
* L-Aspartate <=> Oxaloacetate. L-Aspartate + 2-Oxoglutarate <=> Oxaloacetate + L-Glutamate (R00355, EC 2.6.1.1). Catalysed by aspartate aminotransferase, cytoplasmic: 131467537, got1 (131474385); aspartate aminotransferase, mitochondrial: got2b (131460020).
* L-Aspartate => Oxaloacetate. L-Aspartate + H2O + Oxygen <=> Oxaloacetate + Ammonia + Hydrogen peroxide (R00357, EC 1.4.3.2). Catalysed by L-amino-acid oxidase: 131456808, il4i1 (131462881).
* D-Aspartate => Oxaloacetate. D-Aspartate + H2O + Oxygen <=> Oxaloacetate + Ammonia + Hydrogen peroxide (R00359, EC 1.4.3.1). Catalysed by D-aspartate oxidase: ddo (131445231).
* L-Asparagine => L-Aspartate. L-Asparagine + H2O <=> L-Aspartate + Ammonia (R00485, EC 3.5.1.1). Catalysed by L-asparaginase / beta-aspartyl-peptidase: asrgl1 (131473494), si:dkey-103j14.5 (131473765).
* L-Aspartate => N-Acetyl-L-aspartate. Acetyl-CoA + L-Aspartate <=> CoA + N-Acetyl-L-aspartate (R00487, EC 2.3.1.17). Catalysed by aspartate N-acetyltransferase: aspnat (131456217).
* N-Acetyl-L-aspartate => L-Aspartate. N-Acetyl-L-aspartate + H2O <=> Acetate + L-Aspartate (R00488, EC 3.5.1.15). Catalysed by aspartoacylase: aspa (131458857).
* L-Aspartate <=> L-Asparagine. ATP + L-Aspartate + L-Glutamine + H2O <=> AMP + Diphosphate + L-Asparagine + L-Glutamate (R00578, EC 6.3.5.4). Catalysed by asparagine synthase (glutamine-hydrolysing): asns (131447973).
* L-Aspartate => N6-(1,2-Dicarboxyethyl)-AMP. GTP + IMP + L-Aspartate <=> GDP + Orthophosphate + N6-(1,2-Dicarboxyethyl)-AMP (R01135, EC 6.3.4.4). Catalysed by adenylosuccinate synthase: adss1 (131444775), adss2l (131458887), adss2 (131474357).
* N6-(1,2-Dicarboxyethyl)-AMP => Fumarate. N6-(1,2-Dicarboxyethyl)-AMP <=> Fumarate + AMP (R01083, EC 4.3.2.2). Catalysed by adenylosuccinate lyase: adsl (131475474).
* L-Aspartate => N-Carbamoyl-L-aspartate. Carbamoyl phosphate + L-Aspartate <=> Orthophosphate + N-Carbamoyl-L-aspartate (R01397, EC 2.1.3.2). Catalysed by carbamoyl-phosphate synthase / aspartate carbamoyltransferase / dihydroorotase: cad.
* L-Aspartate => N-(L-Arginino)succinate. ATP + L-Citrulline + L-Aspartate <=> AMP + Diphosphate + N-(L-Arginino)succinate (R01954, EC 6.3.4.5). Catalysed by argininosuccinate synthase: ass1 (131446347).
* N-(L-Arginino)succinate => Fumarate. N-(L-Arginino)succinate <=> Fumarate + L-Arginine (R01086, EC 4.3.2.1). Catalysed by argininosuccinate lyase: asl (131458191).
* N-Acetyl-L-aspartate => N-Acetylaspartylglutamate. ATP + N-Acetyl-L-aspartate + L-Glutamate <=> ADP + Orthophosphate + N-Acetylaspartylglutamate (R10678, EC 6.3.2.41). Catalysed by beta-citrylglutamate/N-acetylaspartylglutamate synthase: rimkla.

Modules complete in this genome:
* GABA (gamma-Aminobutyrate) shunt (M00027)
